Toluene degradation - Corynebacterium halotolerans
KEGG pathway chn00623
Organism: Corynebacterium halotolerans (Prokaryotes > Bacteria > Actinomycetota > Corynebacterium)
Projected from a reference pathway through KEGG orthologs, so not all of it need apply to this organism.
Class: Metabolism > Xenobiotics biodegradation and metabolism

Reactions:
* 3-Cresol => 2,3-Dihydroxytoluene. 3-Cresol + Oxygen + NADPH + H+ <=> 2,3-Dihydroxytoluene + NADP+ + H2O (R03566, EC 1.14.13.7). Catalysed by phenol 2-monooxygenase (NADPH): A605_03340.
* 4-Methylcatechol => 3-Methyl-cis,cis-hexadienedioate. 4-Methylcatechol + Oxygen <=> 3-Methyl-cis,cis-hexadienedioate (R05299, EC 1.13.11.1). Catalysed by catechol 1,2-dioxygenase: A605_11120.
* 3-Methyl-cis,cis-hexadienedioate => 4-Methylmuconolactone. 4-Methylmuconolactone <=> 3-Methyl-cis,cis-hexadienedioate (R05300, EC 5.5.1.1). Catalysed by muconate cycloisomerase: A605_11115.
* 3-Methyl-cis,cis-hexadienedioate <=> 3-Methylmuconolactone (R09229, EC 5.5.1.1). Catalysed by muconate cycloisomerase: A605_11115.
* 2-Chloro-5-methylmaleylacetate => 5-Methylmaleylacetate. 2-Chloro-5-methylmaleylacetate + NADH + H+ <=> 5-Methylmaleylacetate + NAD+ + Hydrochloric acid (R09223, EC 1.3.1.32). Catalysed by maleylacetate reductase: A605_00650, A605_02890.
* 5-Methylmaleylacetate => 2-Methyl-3-oxoadipate. 5-Methylmaleylacetate + NADH + H+ <=> 2-Methyl-3-oxoadipate + NAD+ (R09224, EC 1.3.1.32). Catalysed by maleylacetate reductase: A605_00650, A605_02890.

Compounds on the reference map, across all species:
Succinyl-CoA; 4-Hydroxybenzoate; Benzoate; 3,4-Dihydroxybenzoate; Benzaldehyde; Benzoyl-CoA; Benzyl alcohol; 3-Hydroxybenzoate; 4-Hydroxybenzaldehyde; Toluene; 3-Cresol; 4-Cresol; o-Cresol; 4-Sulfobenzoate; 2,3-Dihydroxytoluene; 3-Hydroxybenzaldehyde; 3-Hydroxybenzyl alcohol; 3-Methyl-cis,cis-hexadienedioate; 3-Methylmuconolactone; 4-Methylmuconolactone; Toluene-cis-dihydrodiol; Toluene-4-sulfonate; 4-Sulfobenzyl alcohol; 4-Sulfobenzaldehyde; 4-Methylcatechol; Benzylsuccinate; Benzylsuccinyl-CoA; E-Phenylitaconyl-CoA; (2S)-[(R)-Hydroxy(phenyl)methyl]succinyl-CoA; (S)-2-Benzoylsuccinyl-CoA; 2,4-Dimethylphenol; 2,4-Dichlorotoluene; 4,6-Dichloro-3-methyl-cis-1,2-dihydroxycyclohexa-3,5-diene; 4,6-Dichloro-3-methylcatechol; 3,5-Dichloro-2-methylmuconate; 2-Chloro-5-methyl-cis-dienelactone; 2-Chloro-5-methylmaleylacetate; 5-Methylmaleylacetate; 2-Methyl-3-oxoadipate; 3,5-Dichloro-2-methylmuconolactone; 3-Chloro-2-methyldienelactone; 3-Chloro-2-methylmaleylacetate; 4-Methyl-3-oxoadipate-enol-lactone; 4-Methyl-3-oxoadipate; 4-Hydroxy-3-methylbenzaldehyde; 4-Hydroxy-3-methylbenzoate; 4-Hydroxyisophthalate

Related pathways:
* Benzoate degradation; Xylene degradation
